Oxidative phosphorylation in Rickettsia rickettsii str. 'Sheila Smith'

Class: Energy metabolism. Proteins placed by automatic annotation (unreviewed entries).

Member: cytochrome-c oxidase (EC 7.1.1.9). Genes: A1G_03130 (A0A0H3AWA4)
  4 Fe(II)-[cytochrome c] + O2 + 8 H(+)(in) = 4 Fe(III)-[cytochrome c] + 2 H2O + 4 H(+)(out) [RHEA:11436]
